Carbohydrate metabolism > sucrose metabolism > degradation
Tripterygium wilfordii, MapMan bin assignment (PLAZA 5.0)

Identifier: 3.1.4
Parent bin: Carbohydrate metabolism > sucrose metabolism
Child terms with annotated genes: Carbohydrate metabolism > sucrose metabolism > degradation > invertase activities (21); Carbohydrate metabolism > sucrose metabolism > degradation > sucrose synthase (6); Carbohydrate metabolism > sucrose metabolism > degradation > hexokinase (8); Carbohydrate metabolism > sucrose metabolism > degradation > fructose kinase (7)

Carbohydrate metabolism > sucrose metabolism > degradation > invertase activities (21):
- TWI23G0824
- TWI63G0397
- TWI39G0962
- TWI79G1129
- TWI59G1181
- TWI79G1648
- TWI15G0780
- TWI60G1111
- TWI79G0243
- TWI79G0369
- TWI15G0522
- TWI79G1411
- TWI09G0678
- TWI74G1441
- TWI23G1242
- TWI59G1380
- TWI36G1073
- TWI12G1032
- TWI15G0910
- TWI81G1056
- TWI53G1944

Carbohydrate metabolism > sucrose metabolism > degradation > sucrose synthase (6):
TWI23G0532, TWI34G1503, TWI53G1695, TWI59G0346, TWI63G0766, TWI81G0659

Carbohydrate metabolism > sucrose metabolism > degradation > hexokinase (8):
TWI12G0502, TWI18G0301, TWI23G0804, TWI34G1407, TWI39G0048, TWI53G1748, TWI56G1306, TWI63G1571

Carbohydrate metabolism > sucrose metabolism > degradation > fructose kinase (7):
- TWI14G1053
- TWI15G0403
- TWI18G1047
- TWI39G0989
- TWI59G1315
- TWI63G0845
- TWI74G0742
